# Tp1g16020 targets

Organism: Thellungiella parvula
Source: PlantRegMap
Method: promoter motif matches that lie in conserved elements or pass the FunTFBS conservation filter

Targets with a functional binding site (FunTFBS) (7):
Tp7g26410, Tp5g27730, Tp7g32270, Tp6g34150, Tp1g38680, Tp6g28900, Tp1g39440

Targets with a motif in a conserved element (39):
Tp3g22670, Tp5g34690, Tp3g09640, Tp4g08740, Tp3g09720, Tp3g12450, Tp4g25870, Tp5g30800, Tp5g04620, Tp1g22990, Tp3g19410, Tp7g01990, Tp4g13930, Tp3g07750, Tp4g20510, Tp1g15770, Tp1g01710, Tp7g35510, Tp3g15610, Tp6g06660, Tp3g30690, Tp1g10960, Tp2g10970, Tp1g28500, Tp7g25030,
Tp3g04350, Tp5g05230, Tp3g30950, Tp4g08240, Tp4g23170, Tp4g28570, Tp5g07300, Tp3g12440, Tp6g30430, Tp6g18520, Tp5g08290, Tp6g22780, Tp7g34710, Tp3g09760
